A KEGG organism pathway
Organism: Bacteroidales bacterium CF (Prokaryotes > Bacteria > Bacteroidota > unclassified Bacteroidales)
Genes are placed on KEGG's reference pathway by orthology. The organism may not use every step.

## Reactions
* L-Tyrosine => L-Tyrosyl-tRNA(Tyr). ATP + L-Tyrosine + tRNA(Tyr) <=> AMP + Diphosphate + L-Tyrosyl-tRNA(Tyr) (R02918, EC 6.1.1.1). Catalysed by tyrosyl-tRNA synthetase: tyrS (BRDCF_p2195).
* L-Alanine => L-Alanyl-tRNA. ATP + L-Alanine + tRNA(Ala) <=> AMP + Diphosphate + L-Alanyl-tRNA (R03038, EC 6.1.1.7). Catalysed by alanyl-tRNA synthetase: alaS (BRDCF_p1746).
* L-Arginine => L-Arginyl-tRNA(Arg). ATP + L-Arginine + tRNA(Arg) <=> AMP + Diphosphate + L-Arginyl-tRNA(Arg) (R03646, EC 6.1.1.19). Catalysed by arginyl-tRNA synthetase: argS (BRDCF_p963).
* L-Asparagine => L-Asparaginyl-tRNA(Asn). ATP + L-Asparagine + tRNA(Asn) <=> AMP + Diphosphate + L-Asparaginyl-tRNA(Asn) (R03648, EC 6.1.1.22). Catalysed by asparaginyl-tRNA synthetase: asnS (BRDCF_p484).
* L-Cysteine => L-Cysteinyl-tRNA(Cys). ATP + L-Cysteine + tRNA(Cys) <=> AMP + Diphosphate + L-Cysteinyl-tRNA(Cys) (R03650, EC 6.1.1.16). Catalysed by cysteinyl-tRNA synthetase: cysS (BRDCF_p1813).
* L-Glutamine => Glutaminyl-tRNA. ATP + L-Glutamine + tRNA(Gln) <=> AMP + Diphosphate + Glutaminyl-tRNA (R03652, EC 6.1.1.18). Catalysed by glutaminyl-tRNA synthetase: glnS (BRDCF_p913).
* Glycine => Glycyl-tRNA(Gly). ATP + Glycine + tRNA(Gly) <=> AMP + Diphosphate + Glycyl-tRNA(Gly) (R03654, EC 6.1.1.14). Catalysed by glycyl-tRNA synthetase: glyQS (BRDCF_p2299).
* L-Histidine => L-Histidyl-tRNA(His). ATP + L-Histidine + tRNA(His) <=> AMP + Diphosphate + L-Histidyl-tRNA(His) (R03655, EC 6.1.1.21). Catalysed by histidyl-tRNA synthetase: hisS (BRDCF_p753).
* L-Isoleucine => L-Isoleucyl-tRNA(Ile). ATP + L-Isoleucine + tRNA(Ile) <=> AMP + Diphosphate + L-Isoleucyl-tRNA(Ile) (R03656, EC 6.1.1.5). Catalysed by isoleucyl-tRNA synthetase: ileS (BRDCF_p596).
* L-Leucine => L-Leucyl-tRNA. ATP + L-Leucine + tRNA(Leu) <=> AMP + Diphosphate + L-Leucyl-tRNA (R03657, EC 6.1.1.4). Catalysed by leucyl-tRNA synthetase: leuS (BRDCF_p1617).
* L-Lysine => L-Lysyl-tRNA. ATP + L-Lysine + tRNA(Lys) <=> AMP + Diphosphate + L-Lysyl-tRNA (R03658, EC 6.1.1.6). Catalysed by lysyl-tRNA synthetase, class II: lysS (BRDCF_p1524).
* L-Methionine => L-Methionyl-tRNA. ATP + L-Methionine + tRNA(Met) <=> AMP + Diphosphate + L-Methionyl-tRNA (R03659, EC 6.1.1.10). Catalysed by methionyl-tRNA synthetase: metG (BRDCF_p1643).
* L-Methionyl-tRNA + 10-Formyltetrahydrofolate <=> Tetrahydrofolate + N-Formylmethionyl-tRNA (R03940, EC 2.1.2.9). Catalysed by methionyl-tRNA formyltransferase: fmt (BRDCF_p1748).
* L-Phenylalanine => L-Phenylalanyl-tRNA(Phe). ATP + L-Phenylalanine + tRNA(Phe) <=> AMP + Diphosphate + L-Phenylalanyl-tRNA(Phe) (R03660, EC 6.1.1.20). Catalysed by phenylalanyl-tRNA synthetase alpha chain: pheS (BRDCF_p2062); phenylalanyl-tRNA synthetase beta chain: pheT (BRDCF_p776).
* L-Proline => L-Prolyl-tRNA(Pro). ATP + L-Proline + tRNA(Pro) <=> AMP + Diphosphate + L-Prolyl-tRNA(Pro) (R03661, EC 6.1.1.15). Catalysed by prolyl-tRNA synthetase: proS (BRDCF_p736).
* L-Serine => L-Seryl-tRNA(Ser). ATP + L-Serine + tRNA(Ser) <=> AMP + Diphosphate + L-Seryl-tRNA(Ser) (R03662, EC 6.1.1.11). Catalysed by seryl-tRNA synthetase: serS (BRDCF_p1373).
* L-Threonine => L-Threonyl-tRNA(Thr). ATP + L-Threonine + tRNA(Thr) <=> AMP + Diphosphate + L-Threonyl-tRNA(Thr) (R03663, EC 6.1.1.3). Catalysed by threonyl-tRNA synthetase: thrS (BRDCF_p767).
* L-Tryptophan => L-Tryptophanyl-tRNA(Trp). ATP + L-Tryptophan + tRNA(Trp) <=> AMP + Diphosphate + L-Tryptophanyl-tRNA(Trp) (R03664, EC 6.1.1.2). Catalysed by tryptophanyl-tRNA synthetase: trpS (BRDCF_p1641).
* L-Valine => L-Valyl-tRNA(Val). ATP + L-Valine + tRNA(Val) <=> AMP + Diphosphate + L-Valyl-tRNA(Val) (R03665, EC 6.1.1.9). Catalysed by valyl-tRNA synthetase: valS (BRDCF_p1016).
* L-Aspartate => L-Aspartyl-tRNA(Asp). tRNA(Asp) + L-Aspartate + ATP <=> L-Aspartyl-tRNA(Asp) + Diphosphate + AMP (R05577, EC 6.1.1.12). Catalysed by aspartyl-tRNA synthetase: aspS (BRDCF_p60).
* L-Glutamate => L-Glutamyl-tRNA(Glu). tRNA(Glu) + L-Glutamate + ATP <=> L-Glutamyl-tRNA(Glu) + Diphosphate + AMP (R05578, EC 6.1.1.17). Catalysed by glutamyl-tRNA synthetase: gltX (BRDCF_p691).
* L-Serine => L-Seryl-tRNA(Sec). ATP + L-Serine + tRNA(Sec) <=> AMP + Diphosphate + L-Seryl-tRNA(Sec) (R08218, EC 6.1.1.11). Catalysed by seryl-tRNA synthetase: serS.

## Other genes on the map
* BRDCF_r1: tRNA-Ala [K14218]
* BRDCF_r8: tRNA-Ala [K14218]
* BRDCF_r4: tRNA-Arg [K14219]
* BRDCF_r20: tRNA-Arg [K14219]
* BRDCF_r25: tRNA-Arg [K14219]
* BRDCF_r16: tRNA-Arg [K14219]
* BRDCF_r37: tRNA-Asn [K14220]
* BRDCF_r29: tRNA-Asp [K14221]
* BRDCF_r27: tRNA-Cys [K14222]
* BRDCF_r44: tRNA-Gln [K14223]
* BRDCF_r43: tRNA-Gln [K14223]
* BRDCF_r3: tRNA-Glu [K14224]
* BRDCF_r32: tRNA-Gly [K14225]
* BRDCF_r26: tRNA-Gly [K14225]
* BRDCF_r41: tRNA-Gly [K14225]
* BRDCF_r5: tRNA-His [K14226]
* BRDCF_r7: tRNA-Ile [K14227]
* BRDCF_r40: tRNA-Leu [K14228]
* BRDCF_r17: tRNA-Leu [K14228]
* BRDCF_r38: tRNA-Leu [K14228]
* BRDCF_r2: tRNA-Leu [K14228]
* BRDCF_r28: tRNA-Leu [K14228]
* BRDCF_r19: tRNA-Lys [K14229]
* BRDCF_r21: tRNA-Lys [K14229]
* BRDCF_r42: tRNA-Met [K14230]
* BRDCF_r15: tRNA-Met [K14230]
* BRDCF_r39: tRNA-Met [K14230]
* BRDCF_r35: tRNA-Phe [K14231]
* BRDCF_r36: tRNA-Pro [K14232]
* BRDCF_r46: tRNA-Pro [K14232]
* BRDCF_r45: tRNA-Ser [K14233]
* BRDCF_r14: tRNA-Ser [K14233]
* BRDCF_r33: tRNA-Thr [K14234]
* BRDCF_r30: tRNA-Thr [K14234]
* BRDCF_r34: tRNA-Trp [K14235]
* BRDCF_r31: tRNA-Tyr [K14236]
* BRDCF_r18: tRNA-Val [K14237]

Name of this pathway: Aminoacyl-tRNA biosynthesis - Bacteroidales bacterium CF
KEGG pathway bacc00970
Class: Genetic Information Processing > Translation
